Pathway: Quorum sensing - Francisella opportunistica
KEGG pathway foo02024
Organism: Francisella opportunistica (Prokaryotes > Bacteria > other Gammaproteobacteria > Francisella)
Genes are placed on KEGG's reference pathway by orthology. The organism may not use every step.
Class: Cellular Processes > Cellular community - prokaryotes

Interactions and regulation (reference wiring, genes placed by orthology)
CGC45_07995 [qseC] activates CGC45_01600 [qseB] and CGC45_08455 [kdpE] by phosphorylation.

Genes
CGC45_03640: RNA chaperone Hfq [K03666]
CGC45_08875: anthranilate synthase component I [K01657; EC 4.1.3.27]
CGC45_04300: type 1 glutamine amidotransferase [K01658; EC 4.1.3.27]
CGC45_08870: type 1 glutamine amidotransferase [K01658; EC 4.1.3.27]
CGC45_04375: 3-deoxy-7-phosphoheptulonate synthase [K01626; EC 2.5.1.54]
CGC45_07995: sensor histidine kinase [K07645; EC 2.7.13.3]
CGC45_01600: DNA-binding response regulator [K07666]
CGC45_08455: DNA-binding response regulator [K07667]
CGC45_06150: amino acid permease [K20265]
CGC45_04400: amino acid:proton antiporter [K20265]
CGC45_07580: amino acid permease [K20265]
CGC45_07615: amino acid permease [K20265]
CGC45_01710: long-chain fatty acid--CoA ligase [K01897; EC 6.2.1.3]
CGC45_02765: long-chain fatty acid--CoA ligase [K01897; EC 6.2.1.3]
ribD (CGC45_00410): riboflavin biosynthesis protein RibD [K11752; EC 3.5.4.26, 1.1.1.193]
CGC45_00205: membrane protein insertase YidC [K03217]
CGC45_07800: preprotein translocase subunit SecE [K03073]
CGC45_08070: preprotein translocase subunit SecG [K03075]
CGC45_01185: preprotein translocase subunit SecY [K03076]
yajC (CGC45_05595): preprotein translocase subunit YajC [K03210]
CGC45_05820: preprotein translocase subunit SecA [K03070; EC 7.4.2.8]
CGC45_07890: signal recognition particle-docking protein FtsY [K03110]
CGC45_01355: protein-export chaperone SecB [K03071]
CGC45_00435: protein-export chaperone SecB [K03071]
CGC45_04380: signal recognition particle protein [K03106; EC 3.6.5.4]
